Organism: Weissella viridescens. Proteins placed by automatic annotation (unreviewed entries).

Sub-pathway: AMP from ADP
Step 1 of 1: adenylate kinase (EC 2.7.4.3). Genes: adk (IV50_GL000730, A0A0R2H0A4)
  AMP + ATP = 2 ADP [RHEA:12973]

Sub-pathway: AMP from adenine
Step 1 of 1: adenine phosphoribosyltransferase (EC 2.4.2.7). Genes: apt (IV50_GL000366, A0A0R2H3B4)
  AMP + diphosphate = 5-phospho-alpha-D-ribose 1-diphosphate + adenine [RHEA:16609]

Pathway: AMP biosynthesis via salvage pathway (purine metabolism) in Weissella viridescens.
